Organism: Oryza sativa Japonica Group
Source: PlantRegMap
Method: promoter motif matches that lie in conserved elements or pass the FunTFBS conservation filter

Targets with a functional binding site (FunTFBS) (21):
LOC_Os01g18530, LOC_Os01g60710, LOC_Os02g02870, LOC_Os02g22140, LOC_Os02g24690, LOC_Os03g52450, LOC_Os04g55110, LOC_Os06g05520, LOC_Os06g46470, LOC_Os06g51010, LOC_Os08g02996, LOC_Os08g16050, LOC_Os09g20350, LOC_Os10g33484, LOC_Os10g41720, LOC_Os10g42390, LOC_Os12g07730, LOC_Os12g07780, LOC_Os12g08760, LOC_Os12g13295, LOC_Os12g17550

Targets with a motif in a conserved element (52):
LOC_Os12g37660, LOC_Os06g33940, LOC_Os01g66120, LOC_Os12g43950, LOC_Os12g39200, LOC_Os07g43390, LOC_Os07g31400, LOC_Os05g05880, LOC_Os03g63320, LOC_Os05g07940, LOC_Os02g58540, LOC_Os10g18430, LOC_Os10g25260, LOC_Os06g09860, LOC_Os09g03310, LOC_Os06g51140, LOC_Os03g13020, LOC_Os03g10270, LOC_Os10g18420, LOC_Os03g58350, LOC_Os03g22890, LOC_Os11g08729, LOC_Os08g31950, LOC_Os03g06250, LOC_Os12g41720,
LOC_Os12g27410, LOC_Os01g43940, LOC_Os05g43850, LOC_Os04g44570, LOC_Os01g72205, LOC_Os04g48190, LOC_Os10g28680, LOC_Os08g35470, LOC_Os03g61290, LOC_Os01g59140, LOC_Os04g48530, LOC_Os12g31450, LOC_Os04g47990, LOC_Os02g21090, LOC_Os03g17230, LOC_Os03g03980, LOC_Os06g48610, LOC_Os09g27710, LOC_Os03g19400, LOC_Os12g08770, LOC_Os05g05930, LOC_Os05g23670, LOC_Os01g72210, LOC_Os07g39650, LOC_Os12g27400,
LOC_Os11g08889, LOC_Os03g19390

Regulon: LOC_Os02g03690 targets
Family: BES1
